Organism: Mus musculus (translated from human by orthology)

Regulation collected from pathway and interaction resources:
Creb1 (Cyclic AMP-responsive element-binding protein 1) activates [this gene product] [SPIKE; PMID 20864035]
Myc (Myc proto-oncogene protein) inhibits [this gene product] [SPIKE; PMID 17093053]
Ar (Androgen receptor) regulates transcription of [this gene product] [HTRIdb; PMID 20610535]
Nr3c1 (Glucocorticoid receptor) induces transcription of [this gene product] [ExTRI, NTNU.Curated; PMID 21222652]
Smarca4 (SWI/SNF-related matrix-associated actin-dependent regulator of chromatin subfamily A member 4) regulates transcription of [this gene product] [PAZAR; PMID 19505939]
Binding partners, no direction known: Arl13b [HuRI, IntAct; PMID 32296183]

Target: Slc2a5
Identifier: Q9WV38
Protein name: Solute carrier family 2, facilitated glucose transporter member 5